Pathway: Ribosome - Minwuia sp. contig_746
KEGG pathway minw03010
Organism: Minwuia sp. contig_746 (Prokaryotes > Bacteria > Alphaproteobacteria > Minwuia)
The steps and any description are KEGG's general ones. This genome's genes are matched to them by orthology.
Only part of this genome's gene assignments is listed here.
Class: Genetic Information Processing > Translation

Genes
rplJ (ACMVY4_00685): large subunit ribosomal protein L10 [K02864]
rplK (ACMVY4_00695): large subunit ribosomal protein L11 [K02867]
rplN (ACMVY4_00590): large subunit ribosomal protein L14 [K02874]
rplO (ACMVY4_00545): large subunit ribosomal protein L15 [K02876]
rplP (ACMVY4_00605): large subunit ribosomal protein L16 [K02878]
rplR (ACMVY4_00560): large subunit ribosomal protein L18 [K02881]
rplT (ACMVY4_21795): large subunit ribosomal protein L20 [K02887]
rplU (ACMVY4_05595): large subunit ribosomal protein L21 [K02888]
rplV (ACMVY4_00615): large subunit ribosomal protein L22 [K02890]
rplX (ACMVY4_00585): large subunit ribosomal protein L24 [K02895]
rpmA (ACMVY4_05600): large subunit ribosomal protein L27 [K02899]
rpmB (ACMVY4_12185): large subunit ribosomal protein L28 [K02902]
rpmC (ACMVY4_00600): large subunit ribosomal protein L29 [K02904]
rplC (ACMVY4_00640): large subunit ribosomal protein L3 [K02906]
rpmD (ACMVY4_00550): large subunit ribosomal protein L30 [K02907]
rpmE (ACMVY4_13880): large subunit ribosomal protein L31 [K02909]
rpmG (ACMVY4_17850): large subunit ribosomal protein L33 [K02913]
rpmH (ACMVY4_08730): large subunit ribosomal protein L34 [K02914]
rpmI (ACMVY4_21800): large subunit ribosomal protein L35 [K02916]
ykgO (ACMVY4_00855): large subunit ribosomal protein L36 [K02919]
rplE (ACMVY4_00580): large subunit ribosomal protein L5 [K02931]
rplL (ACMVY4_00680): large subunit ribosomal protein L7/L12 [K02935]
rplI (ACMVY4_04505): large subunit ribosomal protein L9 [K02939]
rpsA (ACMVY4_09650): small subunit ribosomal protein S1 [K02945]
rpsK (ACMVY4_00525): small subunit ribosomal protein S11 [K02948]
rpsL (ACMVY4_00665): small subunit ribosomal protein S12 [K02950]
rpsM (ACMVY4_00530): small subunit ribosomal protein S13 [K02952]
rpsN (ACMVY4_00575): small subunit ribosomal protein S14 [K02954]
rpsP (ACMVY4_18325): small subunit ribosomal protein S16 [K02959]
rpsQ (ACMVY4_00595): small subunit ribosomal protein S17 [K02961]
rpsR (ACMVY4_04500): small subunit ribosomal protein S18 [K02963]
rpsS (ACMVY4_00620): small subunit ribosomal protein S19 [K02965]
rpsB (ACMVY4_13965): small subunit ribosomal protein S2 [K02967]
rpsU (ACMVY4_00120): small subunit ribosomal protein S21 [K02970]
rpsD (ACMVY4_17890): small subunit ribosomal protein S4 [K02986]
rpsE (ACMVY4_00555): small subunit ribosomal protein S5 [K02988]
rpsF (ACMVY4_04495): small subunit ribosomal protein S6 [K02990]
rpsG (ACMVY4_00660): small subunit ribosomal protein S7 [K02992]
rpsH (ACMVY4_00570): small subunit ribosomal protein S8 [K02994]
rpsI (ACMVY4_01595): small subunit ribosomal protein S9 [K02996]
